One subsystem of EMBL GEMs Chthonomonas calidirosea T49, a genome-scale metabolic model of Chthonomonas calidirosea T49: 8 reactions and 8 genes.
The model file names no subsystems; reactions are grouped by the subsystem or pathway that their identifiers have in BiGG, VMH, KEGG or MetaCyc, so a group may be only a fragment of its pathway.

- NADP+ + D-Serine ⇌ 2-Aminomalonate semialdehyde + H+ + NADPH in the cytosol. D-serine dehydrogenase, encoded by WP_016482727.1.
- NADP+ + L-Serine ⇌ 2-Aminomalonate semialdehyde + H+ + NADPH in the cytosol. L-serine dehydrogenase (EC 1.1.1.276), encoded by WP_016482727.1.
- L-Serine + 5,6,7,8-Tetrahydrofolate ⇌ Glycine + H2O + 5,10-Methylenetetrahydrofolate in the cytosol. Glycine hydroxymethyltransferase, reversible (EC 2.1.2.1), encoded by WP_016483945.1.
- Acetyl-CoA + Glycine ⇌ L-2-Amino-3-oxobutanoate + CoA in the cytosol. Glycine C-acetyltransferase (EC 2.3.1.37), encoded by WP_016482630.1.
- ATP + (R)-Glycerate → D-Glycerate 2-phosphate + ADP + H+ in the cytosol. Glycerate kinase (EC 2.7.1.31), encoded by WP_081648309.1.
- 3-Phospho-D-glycerate + NAD+ → 3-Phosphohydroxypyruvate + H+ + NADH in the cytosol. Phosphoglycerate dehydrogenase (EC 1.1.1.95), encoded by WP_016483762.1 or WP_016483804.1.
- 3-Phosphohydroxypyruvate + L-Glutamate → 2-Oxoglutarate + O-Phospho-L-serine in the cytosol. Phosphoserine transaminase (EC 2.6.1.52), encoded by WP_016482087.1.
- NAD+ + L-Threonine → L-2-Amino-3-oxobutanoate + H+ + NADH in the cytosol. L-threonine dehydrogenase (EC 1.1.1.103), encoded by WP_016483256.1.

Subsystem: Glycine and Serine Metabolism